Pathway: Naphthalene degradation - Bacillus atrophaeus
KEGG pathway bae00626
Organism: Bacillus atrophaeus (Prokaryotes > Bacteria > Bacilli > Bacillus)
Genes are placed on KEGG's reference pathway by orthology. The organism may not use every step.
Class: Metabolism > Xenobiotics biodegradation and metabolism

[Reactions]
- 1-Hydroxymethylnaphthalene => 1-Naphthaldehyde. 1-Hydroxymethylnaphthalene + NAD+ <=> 1-Naphthaldehyde + NADH + H+ (R06917, EC 1.1.1.1). Catalysed by S-(hydroxymethyl)glutathione dehydrogenase / alcohol dehydrogenase: BATR1942_01965, BATR1942_20355.
- (2-Naphthyl)methanol => 2-Naphthaldehyde. (2-Naphthyl)methanol + NAD+ <=> 2-Naphthaldehyde + NADH + H+ (R06927, EC 1.1.1.1). Catalysed by S-(hydroxymethyl)glutathione dehydrogenase / alcohol dehydrogenase: BATR1942_01965, BATR1942_20355.
